One subsystem of Gut microbiome atlas model msp_0996, a genome-scale metabolic model of unclassified Clostridiales 4 (metagenomic species pangenome msp_0996): 146 reactions.
The model file names no subsystems; reactions are grouped by the subsystem or pathway that their identifiers have in BiGG, VMH, KEGG or MetaCyc, so a group may be only a fragment of its pathway.

1. t_Cl
   Cl- [boundary] ⇌ Cl- [cytosol]

2. t_Sulfate
   Sulfate [boundary] ⇌ Sulfate [cytosol]

3. t_Cu2+
   Cu2+ [boundary] ⇌ Cu2+ [cytosol]

4. t_Mg
   Mg [boundary] ⇌ Mg [cytosol]

5. t_Ca2+
   Ca2+ [boundary] ⇌ Ca2+ [cytosol]

6. t_NH3
   NH3 [boundary] ⇌ NH3 [cytosol]

7. t_H2O
   H2O [boundary] ⇌ H2O [cytosol]

8. t_Biomass
   Biomass [boundary] ⇌ Biomass [cytosol]

9. t_D-Lactate
   D-Lactate [boundary] ⇌ D-Lactate [cytosol]

10. t_Ethanol
   Ethanol [boundary] ⇌ Ethanol [cytosol]

11. t_Formate
   Formate [boundary] ⇌ Formate [cytosol]

12. t_H2
   H2 [boundary] ⇌ H2 [cytosol]

13. t_L-Lactate
   L-Lactate [boundary] ⇌ L-Lactate [cytosol]

14. t_Nitrite
   Nitrite [boundary] ⇌ Nitrite [cytosol]

15. t_Phosphate
   Phosphate [boundary] ⇌ Phosphate [cytosol]

16. t_Propionate
   Propionate [boundary] ⇌ Propionate [cytosol]

17. t_O2
   O2 [boundary] ⇌ O2 [cytosol]

18. t_D-Glucose
   D-Glucose [boundary] ⇌ D-Glucose [cytosol]

19. t_CO2
   CO2 [boundary] ⇌ CO2 [cytosol]

20. t_Acetate
   Acetate [boundary] ⇌ Acetate [cytosol]

21. t_Succinate
   Succinate [boundary] ⇌ Succinate [cytosol]

22. t_(S,S)-2,3-Butanediol
   (S,S)-2,3-Butanediol [boundary] ⇌ (S,S)-2,3-Butanediol [cytosol]

23. t_H2S
   H2S [boundary] ⇌ H2S [cytosol]

24. t_Fe2
   Fe2+ [boundary] ⇌ Fe2+ [cytosol]

25. t_fe3
   fe3 [boundary] ⇌ fe3 [cytosol]

26. t_Acetaldehyde
   Acetaldehyde [boundary] ⇌ Acetaldehyde [cytosol]

27. t_Adenosine
   Adenosine [boundary] ⇌ Adenosine [cytosol]

28. t_AMP
   AMP [boundary] ⇌ AMP [cytosol]

29. t_Amylotriose
   Amylotriose [boundary] ⇌ Amylotriose [cytosol]

30. t_BIOT
   BIOT [boundary] ⇌ BIOT [cytosol]

31. t_Choline
   Choline [boundary] ⇌ Choline [cytosol]

32. t_Cytidine
   Cytidine [boundary] ⇌ Cytidine [cytosol]

33. t_DAlanine
   D-Alanine [boundary] ⇌ D-Alanine [cytosol]

34. t_Deoxycytidine
   Deoxycytidine [boundary] ⇌ Deoxycytidine [cytosol]

35. t_Deoxyguanosine
   Deoxyguanosine [boundary] ⇌ Deoxyguanosine [cytosol]

36. t_Deoxyinosine
   Deoxyinosine [boundary] ⇌ Deoxyinosine [cytosol]

37. t_Deoxyuridine
   Deoxyuridine [boundary] ⇌ Deoxyuridine [cytosol]

38. t_DRibose
   D-Ribose [boundary] ⇌ D-Ribose [cytosol]

39. t_Glycerol
   Glycerol [boundary] ⇌ Glycerol [cytosol]

40. t_GSH
   GSH [boundary] ⇌ GSH [cytosol]

41. t_Guanine
   Guanine [boundary] ⇌ Guanine [cytosol]

42. t_H2S2O3
   H2S2O3 [boundary] ⇌ H2S2O3 [cytosol]

43. t_Heme
   Heme [boundary] ⇌ Heme [cytosol]

44. t_Homocysteine
   Homocysteine [boundary] ⇌ Homocysteine [cytosol]

45. t_HYXN
   HYXN [boundary] ⇌ HYXN [cytosol]

46. t_Inosine
   Inosine [boundary] ⇌ Inosine [cytosol]

47. t_LACT
   LACT [boundary] ⇌ LACT [cytosol]

48. t_LAlanine
   L-Alanine [boundary] ⇌ L-Alanine [cytosol]

49. t_LArabinose
   L-Arabinose [boundary] ⇌ L-Arabinose [cytosol]

50. t_LArginine
   L-Arginine [boundary] ⇌ L-Arginine [cytosol]

51. t_LAsparagine
   L-Asparagine [boundary] ⇌ L-Asparagine [cytosol]

52. t_LAspartate
   L-Aspartate [boundary] ⇌ L-Aspartate [cytosol]

53. t_LCysteine
   L-Cysteine [boundary] ⇌ L-Cysteine [cytosol]

54. t_LGlutamate
   L-Glutamate [boundary] ⇌ L-Glutamate [cytosol]

55. t_LGlutamine
   L-Glutamine [boundary] ⇌ L-Glutamine [cytosol]

56. t_LHistidine
   L-Histidine [boundary] ⇌ L-Histidine [cytosol]

57. t_LInositol
   L-Inositol [boundary] ⇌ L-Inositol [cytosol]

58. t_LIsoleucine
   L-Isoleucine [boundary] ⇌ L-Isoleucine [cytosol]

59. t_LLeucine
   L-Leucine [boundary] ⇌ L-Leucine [cytosol]

60. t_LLysine
   L-Lysine [boundary] ⇌ L-Lysine [cytosol]

61. t_LMethionine
   L-Methionine [boundary] ⇌ L-Methionine [cytosol]

62. t_LPhenylalanine
   L-Phenylalanine [boundary] ⇌ L-Phenylalanine [cytosol]

63. t_LThreonine
   L-Threonine [boundary] ⇌ L-Threonine [cytosol]

64. t_LTryptophan
   L-Tryptophan [boundary] ⇌ L-Tryptophan [cytosol]

65. t_LTyrosine
   L-Tyrosine [boundary] ⇌ L-Tyrosine [cytosol]

66. t_LValine
   L-Valine [boundary] ⇌ L-Valine [cytosol]

67. t_Maltose
   Maltose [boundary] ⇌ Maltose [cytosol]

68. t_Niacin
   Niacin [boundary] ⇌ Niacin [cytosol]

69. t_Ornithine
   Ornithine [boundary] ⇌ Ornithine [cytosol]

70. t_PPi
   PPi [boundary] ⇌ PPi [cytosol]

71. t_Pyridoxol
   Pyridoxol [boundary] ⇌ Pyridoxol [cytosol]

72. t_XAN
   XAN [boundary] ⇌ XAN [cytosol]

73. t_5Deoxyadenosine
   5'-Deoxyadenosine [boundary] ⇌ 5'-Deoxyadenosine [cytosol]

74. t_Acetoacetate
   Acetoacetate [boundary] ⇌ Acetoacetate [cytosol]

75. t_Calomide
   Calomide [boundary] ⇌ Calomide [cytosol]

76. t_Cbl
   Cbl [boundary] ⇌ Cbl [cytosol]

77. t_Citrate
   Citrate [boundary] ⇌ Citrate [cytosol]

78. t_CysGly
   Cys-Gly [boundary] ⇌ Cys-Gly [cytosol]

79. t_Glycine
   Glycine [boundary] ⇌ Glycine [cytosol]

80. t_Glycolaldehyde
   Glycolaldehyde [boundary] ⇌ Glycolaldehyde [cytosol]

81. t_LProline
   L-Proline [boundary] ⇌ L-Proline [cytosol]

82. t_Maltohexaose
   Maltohexaose [boundary] ⇌ Maltohexaose [cytosol]

83. t_Methanol
   Methanol [boundary] ⇌ Methanol [cytosol]

84. t_NAcetylDglucosamine
   N-Acetyl-D-glucosamine [boundary] ⇌ N-Acetyl-D-glucosamine [cytosol]

85. t_PM
   PM [boundary] ⇌ PM [cytosol]

86. t_Putrescine
   Putrescine [boundary] ⇌ Putrescine [cytosol]

87. t_Pyridoxal
   Pyridoxal [boundary] ⇌ Pyridoxal [cytosol]

88. t_Riboflavin
   Riboflavin [boundary] ⇌ Riboflavin [cytosol]

89. t_Sorbitol
   Sorbitol [boundary] ⇌ Sorbitol [cytosol]

90. t_Spermidine
   Spermidine [boundary] ⇌ Spermidine [cytosol]

91. t_Sucrose
   Sucrose [boundary] ⇌ Sucrose [cytosol]

92. t_Taurine
   Taurine [boundary] ⇌ Taurine [cytosol]

93. t_Thiamin
   Thiamin [boundary] ⇌ Thiamin [cytosol]

94. t_Thyminose
   Thyminose [boundary] ⇌ Thyminose [cytosol]

95. t_Uracil
   Uracil [boundary] ⇌ Uracil [cytosol]

96. t_Uridine
   Uridine [boundary] ⇌ Uridine [cytosol]

97. t_Mn2+
   Mn2+ [boundary] ⇌ Mn2+ [cytosol]

98. t_Fumarate
   Fumarate [boundary] ⇌ Fumarate [cytosol]

99. t_Oxidized glutathione
   Oxidized glutathione [boundary] ⇌ Oxidized glutathione [cytosol]

100. t_Adenine
   Adenine [boundary] ⇌ Adenine [cytosol]

101. t_4-Hydroxybenzoate
   4-Hydroxybenzoate [boundary] ⇌ 4-Hydroxybenzoate [cytosol]

102. t_Co2+
   Co2+ [boundary] ⇌ Co2+ [cytosol]

103. t_D-Glutamate
   D-Glutamate [boundary] ⇌ D-Glutamate [cytosol]

104. t_Chorismate
   Chorismate [boundary] ⇌ Chorismate [cytosol]

105. t_Folate
   Folate [boundary] ⇌ Folate [cytosol]

106. t_N-Acetyl-D-mannosamine
   N-Acetyl-D-mannosamine [boundary] ⇌ N-Acetyl-D-mannosamine [cytosol]

107. t_Siroheme
   Siroheme [boundary] ⇌ Siroheme [cytosol]

108. t_Selenate
   Selenate [boundary] ⇌ Selenate [cytosol]

109. t_Menaquinone 7
   Menaquinone 7 [boundary] ⇌ Menaquinone 7 [cytosol]

110. NADH dehydrogenase (menaquinone-7 & 4 protons), EC 1.6.5.3
   NADH [cytosol] + 5 H+ [cytosol] + Menaquinone 7 [cytosol] → NAD [cytosol] + mql7 [cytosol] + 4 H+ [extracellularC]

111. NADH dehydrogenase (Menaquinone 7 & 2 protons)
   NADH [cytosol] + 3 H+ [cytosol] + Menaquinone 7 [cytosol] → NAD [cytosol] + mql7 [cytosol] + 2 H+ [extracellularC]

112. t_2-Demethylmenaquinone 8
   2-Demethylmenaquinone 8 [boundary] ⇌ 2-Demethylmenaquinone 8 [cytosol]

113. NADH dehydrogenase (demethylmenaquinone-8 & 3 protons) (periplasm), EC 1.6.5.3
   NADH [cytosol] + 2-Demethylmenaquinone 8 [cytosol] + H+ [extracellularC] → NAD [cytosol] + 2-Demethylmenaquinol 8 [cytosol]

114. NADH dehydrogenase (demethylmenaquinone-8 & 2.8 protons), EC 1.6.5.3
   NADH [cytosol] + 3.8 H+ [cytosol] + 2-Demethylmenaquinone 8 [cytosol] → NAD [cytosol] + 2-Demethylmenaquinol 8 [cytosol] + 2.8 H+ [extracellularC]

115. t_Menaquinone 8
   Menaquinone 8 [boundary] ⇌ Menaquinone 8 [cytosol]

116. NADH dehydrogenase (menaquinone-8 & 3 protons) (periplasm), EC 1.6.5.3
   NADH [cytosol] + 4 H+ [cytosol] + Menaquinone 8 [cytosol] → NAD [cytosol] + Menaquinol 8 [cytosol] + 3 H+ [extracellularC]

117. NADH dehydrogenase (menaquinone-8 & 2 protons), EC 1.6.5.3
   NADH [cytosol] + 3 H+ [cytosol] + Menaquinone 8 [cytosol] → NAD [cytosol] + Menaquinol 8 [cytosol] + 2 H+ [extracellularC]

118. t_Ubiquinone-8
   Ubiquinone-8 [boundary] ⇌ Ubiquinone-8 [cytosol]

119. t_2-Oxobutyrate
   2-Oxobutyrate [boundary] ⇌ 2-Oxobutyrate [cytosol]

120. t_3MOP
   3MOP [boundary] ⇌ 3MOP [cytosol]

121. t_Neu5Ac
   Neu5Ac [boundary] ⇌ Neu5Ac [cytosol]

122. t_Glycerol-3-phosphate
   Glycerol-3-phosphate [boundary] ⇌ Glycerol-3-phosphate [cytosol]

123. t_H+
   H+ [boundary] ⇌ H+ [cytosol]

124. t_Nicotinamide ribonucleotide
   Nicotinamide ribonucleotide [boundary] ⇌ Nicotinamide ribonucleotide [cytosol]

125. t_PAN
   PAN [boundary] ⇌ PAN [cytosol]

126. t_Pyridoxal phosphate
   Pyridoxal phosphate [boundary] ⇌ Pyridoxal phosphate [cytosol]

127. t_Zn2+
   Zn2+ [boundary] ⇌ Zn2+ [cytosol]

128. t_1,2-Diacyl-sn-glycerol dioctadecanoyl
   1,2-Diacyl-sn-glycerol dioctadecanoyl [boundary] ⇌ 1,2-Diacyl-sn-glycerol dioctadecanoyl [cytosol]

129. t_meso-2,6-Diaminopimelate
   meso-2,6-Diaminopimelate [boundary] ⇌ meso-2,6-Diaminopimelate [cytosol]

130. t_L-Serine
   L-Serine [boundary] ⇌ L-Serine [cytosol]

131. t_D-Fructose
   D-Fructose [boundary] ⇌ D-Fructose [cytosol]

132. t_beta D-Galactose
   beta D-Galactose [boundary] ⇌ beta D-Galactose [cytosol]

133. t_L-Fucose
   L-Fucose [boundary] ⇌ L-Fucose [cytosol]

134. t_Arabinan
   Arabinan [boundary] ⇌ Arabinan [cytosol]

135. t_Starch
   Starch [boundary] ⇌ Starch [cytosol]

136. t_octanoate
   octanoate [boundary] ⇌ octanoate [cytosol]

137. t_Amylose
   Amylose [boundary] ⇌ Amylose [cytosol]

138. t_Isovaleric_acid
   Isovaleric acid [boundary] ⇌ Isovaleric acid [cytosol]

139. t_H2O2
   H2O2 [boundary] ⇌ H2O2 [cytosol]

140. t_Nitric_oxide
   NO [boundary] ⇌ NO [cytosol]

141. NADH dehydrogenase (ubiquinone-8 & 3 protons) (periplasm), EC 1.6.5.3
   NADH [cytosol] + 4 H+ [cytosol] + Ubiquinone-8 [cytosol] → NAD [cytosol] + Ubiquinol-8 [cytosol] + 3 H+ [extracellularC]

142. NADH:ubiquinone oxidoreductase, EC 1.6.5.3, 1.6.99.3
   QH2 [cytosol] → Q [cytosol] + 2 H+ [extracellularC]

143. NADH dehydrogenase (ubiquinone-8 & 4 protons), EC 1.6.5.3
   NADH [cytosol] + 5 H+ [cytosol] + Ubiquinone-8 [cytosol] → NAD [cytosol] + Ubiquinol-8 [cytosol] + 4 H+ [extracellularC]

144. NADH dehydrogenase (methylmenaquinone-7 & 4 protons), EC 1.6.5.3
   NADH [cytosol] + 5 H+ [cytosol] + methylmenaquinone 7 [cytosol] → NAD [cytosol] + methymenaquinol 7 [cytosol] + 4 H+ [extracellularC]

145. NADH dehydrogenase (ubiquinone-8 & 3.5 protons), EC 1.6.5.3
   NADH [cytosol] + 4.5 H+ [cytosol] + Ubiquinone-8 [cytosol] → NAD [cytosol] + Ubiquinol-8 [cytosol] + 3.5 H+ [extracellularC]

146. t_Sulfite
   Sulfite [boundary] ⇌ Sulfite [cytosol]

Subsystem: Transport